RNA biosynthesis > RNA polymerase II-dependent transcription > transcription co-activation > MEDIATOR complex > middle module > component MED7
Zoysia japonica ssp. nagirizaki, MapMan bin assignment (PLAZA 5.0)

Identifier: 15.3.4.4.2.2
Parent bin: RNA biosynthesis > RNA polymerase II-dependent transcription > transcription co-activation > MEDIATOR complex > middle module

Genes assigned to this bin (1):
- Zjn_sc00004.1.g12540.1.am.mkhc
